EMBL GEMs Legionella steelei IMVS3376: Anaplerotic Reactions
Organism: Legionella steelei IMVS3376
5 reactions and 6 genes.
The model file names no subsystems; reactions are grouped by the subsystem or pathway that their identifiers have in BiGG, VMH, KEGG or MetaCyc, so a group may be only a fragment of its pathway.

- L-Malate + NAD+ => CO2 + NADH + Pyruvate in the cytosol. Malic enzyme (NAD) (EC 1.1.1.39), encoded by WP_058509242.1 or WP_058509510.1.
- L-Malate + NADP+ => CO2 + NADPH + Pyruvate in the cytosol. Malic enzyme (NADP) (EC 1.1.1.40), encoded by WP_058512011.1.
- H2O + Diphosphate => H+ + 2 Phosphate in the cytosol. Inorganic diphosphatase (EC 3.6.1.1), encoded by WP_058509536.1 or WP_058512356.1.
- H2O + Inorganic triphosphate => H+ + Phosphate + Diphosphate in the cytosol. Inorganic triphosphatase (EC 3.6.1.25), encoded by WP_058512356.1.
- CO2 + H2O + Phosphoenolpyruvate => H+ + Oxaloacetate + Phosphate in the cytosol. Phosphoenolpyruvate carboxylase (EC 4.1.1.31), encoded by WP_058509682.1.